Glycolysis / Gluconeogenesis in Exiguobacterium antarcticum (strain B7)
Subsystem of Path2Models BMID000000142685, a genome-scale metabolic model of Exiguobacterium antarcticum (strain B7). It holds 43 reactions and 45 genes.
The model assigns no subsystems; reactions are grouped by the KEGG pathway of their KEGG reaction, so a group may be only a fragment of its pathway. Arrows are two-way because the pipeline did not curate directions.

1. D-fructose-1,6-bisphosphate D-glyceraldehyde-3-phosphate-lyase (glycerone-phosphate-forming), EC 4.1.2.13
   D-fructofuranose 1,6-bisphosphate(4-) <-> D-glyceraldehyde 3-phosphate + glycerone phosphate  (intracellular)
   Genes: Eab7_2540

2. D-glyceraldehyde-3-phosphate:NAD+ oxidoreductase (phosphorylating), EC 1.2.1.12, 1.2.1.13, 1.2.1.59
   H(+) + NADH(2-) + 3-phosphonato-D-glyceroyl phosphate(4-) <-> D-glyceraldehyde 3-phosphate + NAD(+) + phosphate  (intracellular)
   Genes: Eab7_2045 or Eab7_2240

3. D-glyceraldehyde-3-phosphate aldose-ketose-isomerase, EC 5.3.1.1
   glycerone phosphate <-> D-glyceraldehyde 3-phosphate  (intracellular)
   Genes: Eab7_2238

4. D-glyceraldehyde-3-phosphate:NADP+ oxidoreductase (phosphorylating), EC 1.2.1.13, 1.2.1.59
   H(+) + 3-phosphonato-D-glyceroyl phosphate(4-) + NADPH <-> NADP(+) + D-glyceraldehyde 3-phosphate + phosphate  (intracellular)
   Genes: Eab7_2045 or Eab7_2240

5. Ethanol:NADP+ oxidoreductase, EC 1.1.1.1, 1.1.1.184, 1.1.1.191, 1.1.1.2, 1.1.1.21, 1.1.1.215, 1.1.1.263, 1.1.1.265, 1.1.1.283, 1.1.1.71, 1.1.1.72, 1.1.1.79, 1.1.1.91
   H(+) + NADPH + acetaldehyde <-> ethanol + NADP(+)  (intracellular)
   Genes: Eab7_1181 or Eab7_2052

6. ethanol:NAD+ oxidoreductase, EC 1.1.1.1, 1.1.1.6, 1.1.1.71, 1.1.1.78
   H(+) + NADH(2-) + acetaldehyde <-> ethanol + NAD(+)  (intracellular)
   Genes: Eab7_1181 or Eab7_2052

7. ethanol:cytochrome c oxidoreductase, EC 1.1.2.8
   2 H(+) + 2 ferrocytochrome c + acetaldehyde <-> 2 ferricytochrome c + ethanol  (intracellular)
   Genes: Eab7_1181 or Eab7_2052

8. ethanol:cytochrome c oxidoreductase, EC 1.1.2.7
   2 H(+) + 2 a reduced cytochrome cL + acetaldehyde <-> ethanol + 2 Cytochrome cL  (intracellular)
   Genes: Eab7_1181 or Eab7_2052

9. (S)-Lactate:NAD+ oxidoreductase, EC 1.1.1.27
   H(+) + NADH(2-) + pyruvate <-> (S)-lactate + NAD(+)  (intracellular)
   Genes: Eab7_0839

10. enzyme N6-(dihydrolipoyl)lysine:NAD+ oxidoreductase, EC 1.8.1.4
   H(+) + NADH(2-) + Enzyme N6-(lipoyl)lysine <-> dihydrolipoylprotein + NAD(+)  (intracellular)
   Genes: Eab7_0358 or Eab7_0888 or Eab7_1857 or Eab7_1002 or Eab7_1003 or Eab7_1564 or Eab7_1565 or Eab7_0889 or Eab7_0890 or Eab7_0891 or Eab7_0359 or Eab7_0360 or Eab7_0361 or Eab7_1858 or Eab7_1859 or Eab7_1860

11. acetyl-CoA:enzyme N6-(dihydrolipoyl)lysine S-acetyltransferase, EC 2.3.1.12
   dihydrolipoylprotein + acetyl-CoA(4-) <-> CoA + [Dihydrolipoyllysine-residue acetyltransferase] S-acetyldihydrolipoyllysine  (intracellular)
   Genes: Eab7_0359 or Eab7_1858 or Eab7_0358 or Eab7_0360 or Eab7_0361 or Eab7_0888 or Eab7_1857 or Eab7_1859 or Eab7_1860

12. R03270, EC 1.2.4.1
   H(+) + [Dihydrolipoyllysine-residue acetyltransferase] S-acetyldihydrolipoyllysine + Thiamine diphosphate <-> 2-Hydroxyethyl-ThPP + Enzyme N6-(lipoyl)lysine  (intracellular)
   Genes: Eab7_0360 or Eab7_0361 or Eab7_1859 or Eab7_1860 or Eab7_0358 or Eab7_0359 or Eab7_0888 or Eab7_1857 or Eab7_1858

13. pyruvate:thiamin diphosphate acetaldehydetransferase (decarboxylating), EC 1.2.4.1, 2.2.1.6, 4.1.1.1
   H(+) + H(+) + pyruvate + Thiamine diphosphate <-> CO(2) + 2-Hydroxyethyl-ThPP  (intracellular)
   Genes: Eab7_0360 or Eab7_0361 or Eab7_1859 or Eab7_1860 or Eab7_0247 or Eab7_2107 or Eab7_0358 or Eab7_0359 or Eab7_0888 or Eab7_1857 or Eab7_1858

14. ATP:oxaloacetate carboxy-lyase (transphosphorylating;phosphoenolpyruvate-forming), EC 4.1.1.49
   CO(2) + ADP + phosphoenolpyruvate <-> ATP + oxaloacetate  (intracellular)
   Genes: Eab7_2132

15. GTP:oxaloacetate carboxy-lyase (adding GTP;phosphoenolpyruvate-forming), EC 4.1.1.32
   H(+) + oxaloacetate + GTP <-> CO(2) + GDP(2-) + phosphoenolpyruvate  (intracellular)
   Genes: Eab7_2132

16. pyruvate:ferredoxin 2-oxidoreductase (CoA-acetylating), EC 1.2.7.-, 1.2.7.1
   H(+) + CO(2) + reduced ferredoxin + acetyl-CoA(4-) <-> CoA + oxidized ferredoxin + pyruvate  (intracellular)
   Genes: Eab7_0358 or Eab7_0359 or Eab7_0360 or Eab7_0361 or Eab7_0581 or Eab7_0888 or Eab7_1857 or Eab7_1858 or Eab7_1859 or Eab7_1860

17. ATP:pyruvate 2-O-phosphotransferase, EC 2.7.1.40
   pyruvate + ATP <-> H(+) + ADP + phosphoenolpyruvate  (intracellular)
   Genes: Eab7_2057 or Eab7_1647

18. 2-phospho-D-glycerate hydro-lyase (phosphoenolpyruvate-forming), EC 4.2.1.11
   H2O + phosphoenolpyruvate <-> 2-phospho-D-glycerate  (intracellular)
   Genes: Eab7_2236

19. 2-Phospho-D-glycerate 2,3-phosphomutase, EC 5.4.2.1, 5.4.2.4
   3-phospho-D-glycerate <-> 2-phospho-D-glycerate  (intracellular)
   Genes: Eab7_2237 or Eab7_2815

20. ITP:oxaloacetate carboxy-lyase (adding ITP; phosphoenolpyruvate-forming), EC 4.1.1.32, 4.1.1.49
   H(+) + CO(2) + phosphoenolpyruvate + IDP <-> ITP(3-) + oxaloacetate  (intracellular)
   Genes: Eab7_2132

21. ATP:D-fructose-6-phosphate 1-phosphotransferase, EC 2.7.1.11
   H(+) + D-fructofuranose 1,6-bisphosphate(4-) + ADP <-> ATP + beta-D-fructofuranose 6-phosphate(2-)  (intracellular)
   Genes: Eab7_2058 or Eab7_2170 or Eab7_2537

22. D-Fructose-1,6-bisphosphate 1-phosphohydrolase, EC 3.1.3.11
   H2O + D-fructofuranose 1,6-bisphosphate(4-) <-> beta-D-fructofuranose 6-phosphate(2-) + phosphate  (intracellular)
   Genes: Eab7_2170 or Eab7_2537 or Eab7_2058

23. alpha-D-Glucose 6-phosphate ketol-isomerase, EC 5.3.1.9
   beta-D-fructofuranose 6-phosphate(2-) <-> alpha-D-glucose 6-phosphate(2-)  (intracellular)
   Genes: Eab7_2135

24. Protein-N(pai)-phosphohistidine:sugar N(pai)-phosphotransferase, EC 2.7.1.69
   2 H(+) + alpha-D-glucose 6-phosphate(2-) + Protein histidine <-> D-glucopyranose + Protein N(pi)-phospho-L-histidine  (intracellular)
   Genes: Eab7_2343 or Eab7_2722

25. Protein-N(pai)-phosphohistidine:sugar N(pai)-phosphotransferase, EC 2.7.1.69
   2 H(+) + arbutin 6-phosphate + Protein histidine <-> hydroquinone O-beta-D-glucopyranoside + Protein N(pi)-phospho-L-histidine  (intracellular)
   Genes: Eab7_2343

26. Protein-N(pai)-phosphohistidine:sugar N(pai)-phosphotransferase, EC 2.7.1.69
   2 H(+) + salicin-6-phosphate + Protein histidine <-> salicin + Protein N(pi)-phospho-L-histidine  (intracellular)
   Genes: Eab7_2343

27. alpha-D-Glucose 1-phosphate 1,6-phosphomutase, EC 5.4.2.10, 5.4.2.2, 5.4.2.5, 5.4.2.6, 5.4.2.8
   alpha-D-glucose 6-phosphate(2-) <-> alpha-D-glucose 1-phosphate(2-)  (intracellular)
   Genes: Eab7_0647

28. alpha-D-Glucose 6-phosphate ketol-isomerase, EC 5.1.3.15, 5.3.1.9
   alpha-D-glucose 6-phosphate(2-) <-> beta-D-glucose 6-phosphate(2-)  (intracellular)
   Genes: Eab7_2135

29. D-glucose-6-phosphate aldose-ketose-isomerase, EC 5.3.1.9
   beta-D-fructofuranose 6-phosphate(2-) <-> beta-D-glucose 6-phosphate(2-)  (intracellular)
   Genes: Eab7_2135

30. ATP:beta-D-glucose 6-phosphotransferase, EC 2.7.1.1, 2.7.1.2
   H(+) + beta-D-glucose 6-phosphate(2-) + ADP <-> beta-D-glucose + ATP  (intracellular)
   Genes: Eab7_0843

31. D-glucose 1-epimerase, EC 5.1.3.3
   beta-D-glucose <-> alpha-D-glucose  (intracellular)
   Genes: Eab7_0257 or Eab7_0355

32. ATP:alpha-D-glucose 6-phosphotransferase, EC 2.7.1.1, 2.7.1.2
   H(+) + alpha-D-glucose 6-phosphate(2-) + ADP <-> ATP + alpha-D-glucose  (intracellular)
   Genes: Eab7_0843

33. alpha-D-Glucose 6-phosphate phosphohydrolase, EC 3.1.3.9
   H2O + alpha-D-glucose 6-phosphate(2-) <-> phosphate + alpha-D-glucose  (intracellular)
   Genes: Eab7_0843

34. Polyphosphate:D-glucose 6-phosphotransferase, EC 2.7.1.63
   an oligophosphate + alpha-D-glucose <-> an oligophosphate + alpha-D-glucose 6-phosphate(2-)  (intracellular)
   Genes: Eab7_0843

35. Polyphosphate:D-glucose 6-phosphotransferase, EC 2.7.1.63
   beta-D-glucose + an oligophosphate <-> an oligophosphate + beta-D-glucose 6-phosphate(2-)  (intracellular)
   Genes: Eab7_0843

36. Arbutin 6-phosphate glucohydrolase, EC 3.2.1.86
   H2O + arbutin 6-phosphate <-> hydroquinone + beta-D-glucose 6-phosphate(2-)  (intracellular)
   Genes: Eab7_1350

37. Salicin 6-phosphate glucohydrolase, EC 3.2.1.86
   H2O + salicin-6-phosphate <-> salicyl alcohol + beta-D-glucose 6-phosphate(2-)  (intracellular)
   Genes: Eab7_1350

38. ADP:D-glucose 6-phosphotransferase, EC 2.7.1.147
   H(+) + AMP + beta-D-glucose 6-phosphate(2-) <-> beta-D-glucose + ADP  (intracellular)
   Genes: Eab7_0843

39. ADP:D-glucose 6-phosphotransferase, EC 2.7.1.147
   H(+) + AMP + alpha-D-glucose 6-phosphate(2-) <-> ADP + alpha-D-glucose  (intracellular)
   Genes: Eab7_0843

40. ADP:D-fructose-6-phosphate 1-phosphotransferase, EC 2.7.1.146
   H(+) + AMP + D-fructofuranose 1,6-bisphosphate(4-) <-> ADP + beta-D-fructofuranose 6-phosphate(2-)  (intracellular)
   Genes: Eab7_2058 or Eab7_2170 or Eab7_2537

41. ATP:3-phospho-D-glycerate 1-phosphotransferase, EC 2.7.2.3
   3-phosphonato-D-glyceroyl phosphate(4-) + ADP <-> 3-phospho-D-glycerate + ATP  (intracellular)
   Genes: Eab7_2239

42. Acetate:CoA ligase (AMP-forming), EC 6.2.1.1
   diphosphate(3-) + AMP + acetyl-CoA(4-) <-> CoA + acetate + ATP  (intracellular)
   Genes: Eab7_2083

43. Acetate:CoA ligase (ADP-forming), EC 6.2.1.13
   CoA + acetate + ATP <-> acetyl-CoA(4-) + ADP + phosphate  (intracellular)
   Genes: Eab7_2083

Genes: Eab7_2540, Eab7_1181, Eab7_2052, Eab7_0360, Eab7_0361, Eab7_1859, Eab7_1860, Eab7_0247, Eab7_2107, Eab7_0358, Eab7_0359, Eab7_0888, Eab7_1857, Eab7_1858, Eab7_0839, Eab7_2057, Eab7_1647, Eab7_2236, Eab7_2237, Eab7_2815, Eab7_2045, Eab7_2240, Eab7_2238, Eab7_2058, Eab7_2170, Eab7_2537, Eab7_2343, Eab7_2722, Eab7_2135, Eab7_0647, Eab7_0843, Eab7_0257, Eab7_0355, Eab7_1002, Eab7_1003, Eab7_1564, Eab7_1565, Eab7_0889, Eab7_0890, Eab7_0891, Eab7_2239, Eab7_1350, Eab7_2132, Eab7_2083, Eab7_0581